A KEGG organism pathway
Organism: Achromobacter insolitus (Prokaryotes > Bacteria > Betaproteobacteria > Achromobacter)
Derived from the reference map by orthology, which does not show that the pathway is active here.

Reactions:
- 3-Hydroxy-3-(4-methylpent-3-en-1-yl)glutaryl-CoA => 7-Methyl-3-oxo-6-octenoyl-CoA. 3-Hydroxy-3-(4-methylpent-3-en-1-yl)glutaryl-CoA <=> 7-Methyl-3-oxo-6-octenoyl-CoA + Acetate (R08090, EC 4.1.3.4). Catalysed by hydroxymethylglutaryl-CoA lyase: BUW96_04755, BUW96_23850, BUW96_19990, BUW96_12260, BUW96_23320.
- 7-Methyl-3-oxo-6-octenoyl-CoA => 5-Methylhex-4-enoyl-CoA. 7-Methyl-3-oxo-6-octenoyl-CoA + CoA <=> 5-Methylhex-4-enoyl-CoA + Acetyl-CoA (R08091, EC 2.3.1.16). Catalysed by acetyl-CoA acyltransferase: BUW96_11730, BUW96_09195, BUW96_03100.
- (2E)-5-Methylhexa-2,4-dienoyl-CoA => 3-Hydroxy-5-methylhex-4-enoyl-CoA. (2E)-5-Methylhexa-2,4-dienoyl-CoA + H2O <=> 3-Hydroxy-5-methylhex-4-enoyl-CoA (R08093, EC 4.2.1.17). Catalysed by enoyl-CoA hydratase: BUW96_27625.
- 5-Methyl-3-oxo-4-hexenoyl-CoA => 3-Methylcrotonyl-CoA. 5-Methyl-3-oxo-4-hexenoyl-CoA + CoA <=> 3-Methylcrotonyl-CoA + Acetyl-CoA (R08095, EC 2.3.1.16). Catalysed by acetyl-CoA acyltransferase: BUW96_11730, BUW96_09195, BUW96_03100.
- cis-2-Methyl-5-isopropylhexa-2,5-dienoyl-CoA => 3-Hydroxy-2,6-dimethyl-5-methylene-heptanoyl-CoA. cis-2-Methyl-5-isopropylhexa-2,5-dienoyl-CoA + H2O <=> 3-Hydroxy-2,6-dimethyl-5-methylene-heptanoyl-CoA (R06411, EC 4.2.1.17). Catalysed by enoyl-CoA hydratase: BUW96_27625.
- trans-2-Methyl-5-isopropylhexa-2,5-dienoyl-CoA => 3-Hydroxy-2,6-dimethyl-5-methylene-heptanoyl-CoA. trans-2-Methyl-5-isopropylhexa-2,5-dienoyl-CoA + H2O <=> 3-Hydroxy-2,6-dimethyl-5-methylene-heptanoyl-CoA (R06412, EC 4.2.1.17). Catalysed by enoyl-CoA hydratase: BUW96_27625.
- Links (R)-(+)-Citronellal and Citronellate. (R)-(+)-Citronellal + NAD+ + H2O <=> Citronellate + NADH + H+ (R08087, EC 1.2.1.-). Catalysed by citronellol/citronellal dehydrogenase: BUW96_02325.
- Citronellyl-CoA => Geranoyl-CoA. Citronellyl-CoA + Acceptor <=> Geranoyl-CoA + Reduced acceptor (R08089, EC 1.3.99.-). Catalysed by citronellyl-CoA dehydrogenase: BUW96_13565.
- Links (S)-(-)-Citronellal and Citronellate. (S)-(-)-Citronellal + NAD+ + H2O <=> Citronellate + NADH + H+ (R08096, EC 1.2.1.-). Catalysed by citronellol/citronellal dehydrogenase: BUW96_02325.
- Links beta-Citronellol and (R)-(+)-Citronellal. beta-Citronellol + NAD+ <=> (R)-(+)-Citronellal + NADH + H+ (R10125, EC 1.1.1.-). Catalysed by citronellol/citronellal dehydrogenase: BUW96_02325.
- Links (-)-Citronellol and (S)-(-)-Citronellal. (-)-Citronellol + NAD+ <=> (S)-(-)-Citronellal + NADH + H+ (R10126, EC 1.1.1.-). Catalysed by citronellol/citronellal dehydrogenase: BUW96_02325.

This pathway is Pinene, camphor and geraniol degradation - Achromobacter insolitus.
KEGG pathway ais00907
Class: Metabolism > Metabolism of terpenoids and polyketides
